KDO(2)-lipid A biosynthesis in Candidatus Pantoea carbekii

Class: Glycolipid biosynthesis. Proteins placed by automatic annotation (unreviewed entries).

Sub-pathway: KDO(2)-lipid A from CMP-3-deoxy-D-manno-octulosonate and lipid IV(A)
Step 4 of 4: acyl-Kdo2-lipid IVA acyltransferase (EC 2.3.1.243). Genes: msbB (HHS_05980, U3U9M3)
  an alpha-Kdo-(2->4)-alpha-Kdo-(2->6)-(acyl)-lipid IVA + a fatty acyl-[ACP] = an alpha-Kdo-(2->4)-alpha-Kdo-(2->6)-lipid A + holo-[ACP] [RHEA:69400]

Not placed at a step:
Other members. Genes: acpP (HHS_06870, U3U879)
